Cytochrome P450 3A4 (Cytochrome P450 3A9, Cyp3a9, UniProt Q64631)

Organism: Rattus norvegicus
EC: 1.14.14.1

Function:
This isozyme seems to be implicated in olfaction. Active in the demethylation of erythromycin as well as benzphetamine.

Reactions catalysed:
Caffeine + NADH + Oxygen => Theophylline + NAD + Water + Formaldehyde
Caffeine + Oxygen + Water => 1,3,7-Trimethyluric acid + Hydrogen peroxide
Irinotecan + 2 Oxygen + 2 [Reduced NADPH---hemoprotein reductase] => NPC + Glutaral + 2 Water + 2 [Oxidized NADPH---hemoprotein reductase]